One subsystem of 16bestgem Saccharina latissima FEMALE, a genome-scale metabolic model of Saccharina latissima: 5 reactions and 49 genes.

1. aldehyde dehydrogenase [NAD(P)+]
   an aldehyde + NADP+ + H2O → a carboxylate + NADPH + 2 H+  (cytosol)
   Genes: (S_latissima_F_contig288_8940_1 and S_latissima_F_contig1158_1272_1) or (S_latissima_F_contig914_16930_1 and S_latissima_F_contig914_16931_1) or (S_latissima_F_contig914_16930_1)

2. CoA-independent aldehyde dehydrogenase
   an aldehyde + NAD+ + H2O → a carboxylate + NADH + 2 H+  (cytosol)
   Genes: (S_latissima_F_contig1158_1272_1) or (S_latissima_F_contig914_16931_1) or (S_latissima_F_contig68_14612_1) or (S_latissima_F_contig914_16930_1 and S_latissima_F_contig914_16931_1) or (S_latissima_F_contig288_8940_1 and S_latissima_F_contig1158_1272_1) or (S_latissima_F_contig113_1071_1) or (S_latissima_F_contig706_14903_1) or (S_latissima_F_contig42_11439_1) or (S_latissima_F_contig914_16930_1) or (S_latissima_F_contig288_8940_1) or (S_latissima_F_contig376_10697_1) or (S_latissima_F_contig484_12345_1) or (S_latissima_F_contig1707_4655_1) or (S_latissima_F_contig718_15048_1) or (S_latissima_F_contig172_4727_1) or (S_latissima_F_contig528_13027_1) or (S_latissima_F_contig171_4674_1)

3. ATP:NAD+ 2'-phosphotransferase
   NAD+ + ATP → H+ + NADP+ + ADP  (cytosol)
   Genes: (S_latissima_F_contig1178_1403_1) or (S_latissima_F_contig274_8543_1) or (S_latissima_F_contig850_16389_1) or (S_latissima_F_contig713_14990_1) or (S_latissima_F_contig337_10054_1 and S_latissima_F_contig337_10053_1) or (S_latissima_F_contig783_15719_1) or (S_latissima_F_contig198_5837_1) or (S_latissima_F_contig256_8033_1) or (S_latissima_F_contig40_11115_1)

4. NADH kinase
   NADH + ATP → H+ + NADPH + ADP  (cytosol)
   Genes: (S_latissima_F_contig1178_1403_1) or (S_latissima_F_contig713_14990_1)

5. NADH dehydrogenase (ubiquinone)
   a ubiquinone + NADH + H+ → a ubiquinol + NAD+  (cytosol)
   Genes: (S_latissima_F_contig889_16722_1) or (S_latissima_F_contig190_5492_1) or (S_latissima_F_contig60_13820_1) or (S_latissima_F_contig9_16780_1) or (S_latissima_F_contig38_10782_1) or (S_latissima_F_contig1126_1050_1) or (S_latissima_F_contig830_16195_1) or (S_latissima_F_contig451_11940_1) or (S_latissima_F_contig49_12409_1) or (S_latissima_F_contig37_10619_1) or (S_latissima_F_contig2497_7825_1) or (S_latissima_F_contig1132_1109_1) or (S_latissima_F_contig1951_5687_1) or (S_latissima_F_contig43_11599_1) or (S_latissima_F_contig304_9360_1) or (S_latissima_F_contig278_8648_1) or (S_latissima_F_contig979_17511_1) or (S_latissima_F_contig274_8542_1) or (S_latissima_F_contig1308_2332_1) or (S_latissima_F_contig197_5790_1) or (S_latissima_F_contig451_11940_1 and S_latissima_F_contig49_12409_1 and S_latissima_F_contig38_10782_1) or (S_latissima_F_contig464_12111_1 and S_latissima_F_contig464_12110_1) or (S_latissima_F_contig1375_2790_1) or (S_latissima_F_contig370_10636_1)

Genes: S_latissima_F_contig288_8940_1, S_latissima_F_contig1158_1272_1, S_latissima_F_contig914_16930_1, S_latissima_F_contig914_16931_1, S_latissima_F_contig68_14612_1, S_latissima_F_contig113_1071_1, S_latissima_F_contig706_14903_1, S_latissima_F_contig42_11439_1, S_latissima_F_contig376_10697_1, S_latissima_F_contig484_12345_1, S_latissima_F_contig1707_4655_1, S_latissima_F_contig718_15048_1, S_latissima_F_contig172_4727_1, S_latissima_F_contig528_13027_1, S_latissima_F_contig171_4674_1, S_latissima_F_contig1178_1403_1, S_latissima_F_contig274_8543_1, S_latissima_F_contig850_16389_1, S_latissima_F_contig713_14990_1, S_latissima_F_contig337_10054_1, S_latissima_F_contig337_10053_1, S_latissima_F_contig783_15719_1, S_latissima_F_contig198_5837_1, S_latissima_F_contig256_8033_1, S_latissima_F_contig40_11115_1, S_latissima_F_contig889_16722_1, S_latissima_F_contig190_5492_1, S_latissima_F_contig60_13820_1, S_latissima_F_contig9_16780_1, S_latissima_F_contig38_10782_1, S_latissima_F_contig1126_1050_1, S_latissima_F_contig830_16195_1, S_latissima_F_contig451_11940_1, S_latissima_F_contig49_12409_1, S_latissima_F_contig37_10619_1, S_latissima_F_contig2497_7825_1, S_latissima_F_contig1132_1109_1, S_latissima_F_contig1951_5687_1, S_latissima_F_contig43_11599_1, S_latissima_F_contig304_9360_1, S_latissima_F_contig278_8648_1, S_latissima_F_contig979_17511_1, S_latissima_F_contig274_8542_1, S_latissima_F_contig1308_2332_1, S_latissima_F_contig197_5790_1, S_latissima_F_contig464_12111_1, S_latissima_F_contig464_12110_1, S_latissima_F_contig1375_2790_1, S_latissima_F_contig370_10636_1

Subsystem: mitochondrial NADPH production (yeast)